23S rRNA modification in Slackia heliotrinireducens DSM 20476

Genome GCF_000023885.1 (Actinomycetota); 6 of 12 orthologous groups present.

- RlmH, 23S rRNA pseudoU1915 N3-methylase RlmH (COG1576; EC 2.1.1.177): SHEL_RS09515 (WP_012799060.1, 156 aa)
  pseudouridine(1915) in 23S rRNA + S-adenosyl-L-methionine = N(3)-methylpseudouridine(1915) in 23S rRNA + S-adenosyl-L-homocysteine + H(+)
- RlmK, 23S rRNA G2069 N7-methylase RlmK or C1962 C5-methylase RlmI (COG1092; EC 2.1.1.264): SHEL_RS00260 (WP_012797237.1, 729 aa), SHEL_RS11270 (WP_012799408.1, 416 aa), SHEL_RS15695 (WP_012799723.1, 657 aa)
  guanosine(2069) in 23S rRNA + S-adenosyl-L-methionine = N(2)-methylguanosine(2069) in 23S rRNA + S-adenosyl-L-homocysteine + H(+)
- RlmL, 23S rRNA G2445 N2-methylase RlmL (COG0116; EC 2.1.1.173): SHEL_RS00260 (WP_012797237.1, 729 aa)
  guanosine(2445) in 23S rRNA + S-adenosyl-L-methionine = N(2)-methylguanosine(2445) in 23S rRNA + S-adenosyl-L-homocysteine + H(+)
- RlmN, 23S rRNA A2503 and tRNA A37 adenine C2-methylase RlmN (COG0820; EC 2.1.1.192): SHEL_RS14010 (WP_012799928.1, 344 aa)
  (1) adenosine(2503) in 23S rRNA + 2 reduced [2Fe-2S]-[ferredoxin] + 2 S-adenosyl-L-methionine = 2-methyladenosine(2503) in 23S rRNA + 5'-deoxyadenosine + L-methionine + 2 oxidized [2Fe-2S]-[ferredoxin] + S-adenosyl-L-homocysteine. (2) adenosine(37) in tRNA + 2 reduced [2Fe-2S]-[ferredoxin] + 2 S-adenosyl-L-methionine = 2-methyladenosine(37) in tRNA + 5'-deoxyadenosine + L-methionine + 2 oxidized [2Fe-2S]-[ferredoxin] + S-adenosyl-L-homocysteine
- RlhA, 23S rRNA C2501 and tRNA U34 5'-hydroxylation protein RlhA/YrrN/YrrO (COG0826): SHEL_RS04090 (WP_012797994.1, 825 aa), SHEL_RS11545 (WP_012799461.1, 442 aa)
- RluA, 23S rRNA- or tRNA-specific pseudouridine synthase RluA (COG0564; EC 5.4.99.28;EC 5.4.99.29): SHEL_RS05340 (WP_012798228.1, 320 aa)
  uridine(32) in tRNA = pseudouridine(32) in tRNA; uridine(746) in 23S rRNA = pseudouridine(746) in 23S rRNA
Not found in this genome: RlmE (COG0293), RlmF (COG3129), RlmJ (COG2961), RlmM (COG2933), MrnC (COG1939), YhaM (COG3481)
